# Bacterial secretion system - Corynebacterium kefirresidentii
KEGG pathway ckf03070
Organism: Corynebacterium kefirresidentii (Prokaryotes > Bacteria > Actinomycetota > Corynebacterium)
The steps and any description are KEGG's general ones. This genome's genes are matched to them by orthology.
Class: Environmental Information Processing > Membrane transport

## Genes
* secD (I6I12_06110): protein translocase subunit SecD [K03072]
* secF (I6I12_06115): protein translocase subunit SecF [K03074]
* secE (I6I12_11105): preprotein translocase subunit SecE [K03073]
* secG (I6I12_06440): preprotein translocase subunit SecG [K03075]
* secY (I6I12_10715): preprotein translocase subunit SecY [K03076]
* yajC (I6I12_06105): preprotein translocase subunit YajC [K03210]
* yidC (I6I12_01145): membrane protein insertase YidC [K03217]
* yidC (I6I12_01560): membrane protein insertase YidC [K03217]
* secA2 (I6I12_06900): accessory Sec system translocase SecA2 [K03070; EC 7.4.2.8]
* secA (I6I12_09710): preprotein translocase subunit SecA [K03070; EC 7.4.2.8]
* ftsY (I6I12_05085): signal recognition particle-docking protein FtsY [K03110]
* ffh (I6I12_05130): signal recognition particle protein [K03106; EC 3.6.5.4]
* tatA (I6I12_06740): Sec-independent protein translocase subunit TatA [K03116]
* I6I12_08155: twin-arginine translocase TatA/TatE family subunit [K03117]
* tatC (I6I12_06745): twin-arginine translocase subunit TatC [K03118]
